IMP biosynthesis via de novo pathway in Amycolatopsis australiensis

Class: Purine metabolism. Proteins placed by automatic annotation (unreviewed entries).

Sub-pathway: IMP from 5-formamido-1-(5-phospho-D-ribosyl)imidazole-4-carboxamide
Step 1 of 1: IMP cyclohydrolase (EC 3.5.4.10); phosphoribosylaminoimidazolecarboxamide formyltransferase (EC 2.1.2.3). Genes: purH (SAMN04489730_0447, A0A1K1PBX9)
  IMP + H2O = 5-formamido-1-(5-phospho-D-ribosyl)imidazole-4-carboxamide [RHEA:18445]
  (6R)-10-formyltetrahydrofolate + 5-amino-1-(5-phospho-beta-D-ribosyl)imidazole-4-carboxamide = 5-formamido-1-(5-phospho-D-ribosyl)imidazole-4-carboxamide + (6S)-5,6,7,8-tetrahydrofolate [RHEA:22192]

Sub-pathway: N(1)-(5-phospho-D-ribosyl)glycinamide from 5-phospho-alpha-D-ribose 1-diphosphate
Step 1 of 2: amidophosphoribosyltransferase (EC 2.4.2.14). Genes: purF (SAMN04489730_1554, A0A1K1QAF9)
  5-phospho-beta-D-ribosylamine + L-glutamate + diphosphate = 5-phospho-alpha-D-ribose 1-diphosphate + L-glutamine + H2O [RHEA:14905]
Step 2 of 2: phosphoribosylamine--glycine ligase (EC 6.3.4.13). Genes: purD (SAMN04489730_1501, A0A1K1QAZ8)
  5-phospho-beta-D-ribosylamine + glycine + ATP = N(1)-(5-phospho-beta-D-ribosyl)glycinamide + ADP + phosphate + H(+) [RHEA:17453]

Sub-pathway: N(2)-formyl-N(1)-(5-phospho-D-ribosyl)glycinamide from N(1)-(5-phospho-D-ribosyl)glycinamide (10-formyl THF route)
Step 1 of 1: phosphoribosylglycinamide formyltransferase 1 (EC 2.1.2.2). Genes: purN (SAMN04489730_0448, A0A1K1PBZ2)
  N(1)-(5-phospho-beta-D-ribosyl)glycinamide + (6R)-10-formyltetrahydrofolate = N(2)-formyl-N(1)-(5-phospho-beta-D-ribosyl)glycinamide + (6S)-5,6,7,8-tetrahydrofolate + H(+) [RHEA:15053]

Sub-pathway: 5-amino-1-(5-phospho-D-ribosyl)imidazole from N(2)-formyl-N(1)-(5-phospho-D-ribosyl)glycinamide
Step 1 of 2: phosphoribosylformylglycinamidine synthase (EC 6.3.5.3). Genes: purS (SAMN04489730_1538, A0A1K1QAL5), purL (SAMN04489730_1543, A0A1K1QAX7)
  N(2)-formyl-N(1)-(5-phospho-beta-D-ribosyl)glycinamide + L-glutamine + ATP + H2O = 2-formamido-N(1)-(5-O-phospho-beta-D-ribosyl)acetamidine + L-glutamate + ADP + phosphate + H(+) [RHEA:17129]
Step 1 of 2: phosphoribosylformylglycinamidine synthase (EC 6.3.5.3); glutaminase (EC 3.5.1.2). Genes: purQ (SAMN04489730_1539, A0A1K1QC40)
  N(2)-formyl-N(1)-(5-phospho-beta-D-ribosyl)glycinamide + L-glutamine + ATP + H2O = 2-formamido-N(1)-(5-O-phospho-beta-D-ribosyl)acetamidine + L-glutamate + ADP + phosphate + H(+) [RHEA:17129]
  L-glutamine + H2O = L-glutamate + NH4(+) [RHEA:15889]
Step 2 of 2: phosphoribosylformylglycinamidine cyclo-ligase (EC 6.3.3.1). Genes: purM (SAMN04489730_1555, A0A1K1QAE8)
  2-formamido-N(1)-(5-O-phospho-beta-D-ribosyl)acetamidine + ATP = 5-amino-1-(5-phospho-beta-D-ribosyl)imidazole + ADP + phosphate + H(+) [RHEA:23032]

Sub-pathway: 5-amino-1-(5-phospho-D-ribosyl)imidazole-4-carboxylate from 5-amino-1-(5-phospho-D-ribosyl)imidazole (N5-CAIR route)
Step 1 of 2: 5-(carboxyamino)imidazole ribonucleotide synthase (EC 6.3.4.18). Genes: purK (SAMN04489730_0277, A0A1K1P6D6)
  5-amino-1-(5-phospho-beta-D-ribosyl)imidazole + hydrogencarbonate + ATP = 5-carboxyamino-1-(5-phospho-D-ribosyl)imidazole + ADP + phosphate + 2 H(+) [RHEA:19317]
Step 2 of 2: 5-(carboxyamino)imidazole ribonucleotide mutase (EC 5.4.99.18). Genes: purE (SAMN04489730_0276, A0A1K1P5T5)
  5-carboxyamino-1-(5-phospho-D-ribosyl)imidazole + H(+) = 5-amino-1-(5-phospho-D-ribosyl)imidazole-4-carboxylate [RHEA:13193]

Sub-pathway: 5-amino-1-(5-phospho-D-ribosyl)imidazole-4-carboxamide from 5-amino-1-(5-phospho-D-ribosyl)imidazole-4-carboxylate
Step 1 of 2: phosphoribosylaminoimidazolesuccinocarboxamide synthase (EC 6.3.2.6). Genes: purC (SAMN04489730_1530, A0A1K1QAE6), purC (SAMN04489730_7653, A0A1K1T218)
  5-amino-1-(5-phospho-D-ribosyl)imidazole-4-carboxylate + L-aspartate + ATP = (2S)-2-[5-amino-1-(5-phospho-beta-D-ribosyl)imidazole-4-carboxamido]succinate + ADP + phosphate + 2 H(+) [RHEA:22628]
Step 2 of 2: adenylosuccinate lyase (EC 4.3.2.2). Genes: SAMN04489730_1522 (A0A1K1QBK9)
  (2S)-2-[5-amino-1-(5-phospho-beta-D-ribosyl)imidazole-4-carboxamido]succinate = 5-amino-1-(5-phospho-beta-D-ribosyl)imidazole-4-carboxamide + fumarate [RHEA:23920]
  N(6)-(1,2-dicarboxyethyl)-AMP = fumarate + AMP [RHEA:16853]

Sub-pathway: formate from 10-formyl-5,6,7,8-tetrahydrofolate
Step 1 of 1: formyltetrahydrofolate deformylase (EC 3.5.1.10). Genes: purU (SAMN04489730_0767, A0A1K1PMT7), purU (SAMN04489730_3010, A0A1K1RCW7)
  (6R)-10-formyltetrahydrofolate + H2O = (6S)-5,6,7,8-tetrahydrofolate + formate + H(+) [RHEA:19833]
